L-tryptophan degradation via kynurenine pathway in Tateyamaria omphalii

Class: Amino-acid degradation. Proteins placed by automatic annotation (unreviewed entries).

Sub-pathway: L-kynurenine from L-tryptophan
Step 1 of 2: tryptophan 2,3-dioxygenase (EC 1.13.11.11). Genes: kynA (BWR18_02410, A0A1P8N0F5)
  L-tryptophan + O2 = N-formyl-L-kynurenine [RHEA:24536]
